(R)-pantothenate biosynthesis in Proteus columbae

Class: Cofactor biosynthesis. Proteins placed by automatic annotation (unreviewed entries).

Sub-pathway: (R)-pantoate from 3-methyl-2-oxobutanoate
Step 1 of 2: 3-methyl-2-oxobutanoate hydroxymethyltransferase (EC 2.1.2.11). Genes: panB (F1325_03935, A0A6I7DAD3)
  (6R)-5,10-methylene-5,6,7,8-tetrahydrofolate + 3-methyl-2-oxobutanoate + H2O = 2-dehydropantoate + (6S)-5,6,7,8-tetrahydrofolate [RHEA:11824]
Step 2 of 2: 2-dehydropantoate 2-reductase (EC 1.1.1.169). Genes: panE (F1325_03425, A0A6I7D7R0)
  (R)-pantoate + NADP(+) = 2-dehydropantoate + NADPH + H(+) [RHEA:16233]

Sub-pathway: beta-alanine from L-aspartate
Step 1 of 1: aspartate 1-decarboxylase (EC 4.1.1.11). Genes: panD (F1325_03925, A0A6I7D4E3)
  L-aspartate + H(+) = beta-alanine + CO2 [RHEA:19497]

Sub-pathway: (R)-pantothenate from (R)-pantoate and beta-alanine
Step 1 of 1: pantoate--beta-alanine ligase (AMP-forming) (EC 6.3.2.1). Genes: panC (F1325_03930, A0A6I7D1C6)
  (R)-pantoate + beta-alanine + ATP = (R)-pantothenate + AMP + diphosphate + H(+) [RHEA:10912]
